Lyases: carbon-carbon lyases (EC 4.1) in the metabolic network rhea_CRYNJ of Cryptococcus neoformans var. neoformans serotype D (strain JEC21 / ATCC MYA-565) (Filobasidiella neoformans)

- phosphoribosylaminoimidazole carboxylase: 5-amino-1-(5-phospho-beta-D-ribosyl)imidazole + CO2 <=> H(+) + 5-amino-1-(5-phospho-D-ribosyl)imidazole-4-carboxylate [generic compartment 1]. Genes: CNE02500. EC 4.1.1.21
- indole-3-glycerol-phosphate synthase: CO2 + (1S,2R)-1-C-(indol-3-yl)glycerol 3-phosphate + H2O <=> 1-(2-carboxyphenylamino)-1-deoxy-D-ribulose 5-phosphate + H(+) [generic compartment 1]. Genes: CNI00560. EC 4.1.1.48
- anthranilate synthase: anthranilate + H(+) + pyruvate + L-glutamate <=> chorismate + L-glutamine [generic compartment 1]. Genes: CNI00560. EC 4.1.3.27
